Organism: Pleionea HL-JVS1, genome GCF_031198435.1 (Gammaproteobacteria); 8 of 9 orthologous groups of one pathway present.

- UbiC, Chorismate lyase (COG3161; EC 4.1.3.40): Q9312_RS14445 (WP_309201563.1, 170 aa)
- UbiA, 4-hydroxybenzoate polyprenyltransferase (COG0382; EC 2.5.1.39): Q9312_RS14450 (WP_309201564.1, 327 aa)
- UbiD, 3-polyprenyl-4-hydroxybenzoate decarboxylase catalytic subunit (COG0043; EC 4.1.1.98): Q9312_RS12245 (WP_309201140.1, 489 aa)
- UbiX, 3-polyprenyl-4-hydroxybenzoate decarboxylase partner subunit (COG0163; EC 2.5.1.129): Q9312_RS06875 (WP_309203849.1, 209 aa)
- UbiH, 2-polyprenyl-6-methoxyphenol hydroxylase (COG0654; EC 1.14.13.240): Q9312_RS09665 (WP_309204416.1, 455 aa), Q9312_RS13425 (WP_309201372.1, 436 aa), Q9312_RS13430 (WP_309201373.1, 397 aa)
- AarF, Probable protein kinase of UbiI (COG0661): Q9312_RS14560 (WP_309201586.1, 542 aa)
- UbiG, 2-polyprenyl-6-hydroxyphenol methylase (COG2227; EC 2.1.1.222): Q9312_RS06100 (WP_309203698.1, 247 aa), Q9312_RS09900 (WP_309204470.1, 216 aa), Q9312_RS14075 (WP_309201499.1, 267 aa), Q9312_RS14255 (WP_309201527.1, 294 aa), Q9312_RS16005 (WP_309201870.1, 285 aa), Q9312_RS18645 (WP_309202368.1, 235 aa)
- COQ7, Demethoxyubiquinone hydroxylase (COG2941; EC 1.14.99.60): Q9312_RS05015 (WP_309203484.1, 92 aa), Q9312_RS05020 (WP_309203485.1, 112 aa), Q9312_RS11475 (WP_309200990.1, 212 aa)
Not found in this genome: COQ4 (COG5031)

Pathway or system: Ubiquinone biosynthesis.
